Acetyl-CoA biosynthesis in Arenibacter aquaticus

Class: Metabolic intermediate biosynthesis. Proteins placed by automatic annotation (unreviewed entries).

Sub-pathway: acetyl-CoA from acetate
Step 1 of 2: acetate kinase (EC 2.7.2.1). Genes: ackA (EHW67_19615, A0A3S0ACL0)
  acetate + ATP = acetyl phosphate + ADP [RHEA:11352]
Step 2 of 2: phosphate acetyltransferase (EC 2.3.1.8). Genes: EHW67_19610 (A0A3S0CIW8)
  acetyl-CoA + phosphate = acetyl phosphate + CoA [RHEA:19521]
